MapMan bin: Phytohormone action > brassinosteroid > biosynthesis > 3-epi-6-deoxocathasterone 23-monooxygenase
Species: Amborella trichopoda
Database: MapMan bin assignment (PLAZA 5.0)
Identifier: 11.3.1.4
Parent bin: Phytohormone action > brassinosteroid > biosynthesis

Genes assigned to this bin (2):
- ATR0749G045
- ATR0665G308
